Valine, leucine and isoleucine degradation - Thermodesulfobium narugense
KEGG pathway tnr00280
Organism: Thermodesulfobium narugense (Prokaryotes > Bacteria > Thermodesulfobiota > Thermodesulfobium)
Projected from a reference pathway through KEGG orthologs, so not all of it need apply to this organism.
Only part of this genome's gene assignments is listed here.
Class: Metabolism > Amino acid metabolism

Reactions
  L-Leucine <=> 4-Methyl-2-oxopentanoate. L-Leucine + 2-Oxoglutarate <=> 4-Methyl-2-oxopentanoate + L-Glutamate (R01090, EC 2.6.1.42). Catalysed by branched-chain amino acid aminotransferase: Thena_1020.
  Enzyme N6-(dihydrolipoyl)lysine => Enzyme N6-(lipoyl)lysine. Enzyme N6-(dihydrolipoyl)lysine + NAD+ <=> Enzyme N6-(lipoyl)lysine + NADH + H+ (R07618, EC 1.8.1.4). Catalysed by dihydrolipoyl dehydrogenase: Thena_1146.
  (S)-3-Hydroxyisobutyrate <=> (S)-Methylmalonate semialdehyde. (S)-3-Hydroxyisobutyrate + NAD+ <=> (S)-Methylmalonate semialdehyde + NADH + H+ (R05066, EC 1.1.1.31). Catalysed by 3-hydroxyisobutyrate dehydrogenase: Thena_1387.
  (S)-Methylmalonate semialdehyde => Methylmalonate. (S)-Methylmalonate semialdehyde + NAD+ + H2O <=> Methylmalonate + NADH + H+ (R03869, EC 1.2.1.3). Catalysed by aldehyde dehydrogenase (NAD+): Thena_0877.
  L-Valine <=> 3-Methyl-2-oxobutanoic acid. L-Valine + 2-Oxoglutarate <=> 3-Methyl-2-oxobutanoic acid + L-Glutamate (R01214, EC 2.6.1.42). Catalysed by branched-chain amino acid aminotransferase: Thena_1020.
  L-Isoleucine <=> (S)-3-Methyl-2-oxopentanoic acid. L-Isoleucine + 2-Oxoglutarate <=> (S)-3-Methyl-2-oxopentanoic acid + L-Glutamate (R02199, EC 2.6.1.42). Catalysed by branched-chain amino acid aminotransferase: Thena_1020.
  L-3-Aminoisobutanoate <=> (S)-Methylmalonate semialdehyde. L-3-Aminoisobutanoate + 2-Oxoglutarate <=> (S)-Methylmalonate semialdehyde + L-Glutamate (R04188, EC 2.6.1.22). Catalysed by 4-aminobutyrate aminotransferase / (S)-3-amino-2-methylpropionate transaminase / 5-aminovalerate transaminase: Thena_0159.
